Glutathione biosynthesis in Oleiphilus messinensis

Class: Sulfur metabolism. Proteins placed by automatic annotation (unreviewed entries).

Sub-pathway: glutathione from L-cysteine and L-glutamate
Step 1 of 2: glutamate--cysteine ligase (EC 6.3.2.2). Genes: gshA (OLMES_0103, A0A1Y0I191)
  L-cysteine + L-glutamate + ATP = gamma-L-glutamyl-L-cysteine + ADP + phosphate + H(+) [RHEA:13285]
Step 2 of 2: glutathione synthase (EC 6.3.2.3). Genes: gshB (OLMES_0318, A0A1Y0I4P6)
  gamma-L-glutamyl-L-cysteine + glycine + ATP = glutathione + ADP + phosphate + H(+) [RHEA:13557]
